Terpenoid backbone biosynthesis - Bartonella kosoy
KEGG pathway bky00900
Organism: Bartonella kosoy (Prokaryotes > Bacteria > Alphaproteobacteria > Bartonella)
Genes are placed on KEGG's reference pathway by orthology. The organism may not use every step.
Class: Metabolism > Metabolism of terpenoids and polyketides

C5 isoprenoid biosynthesis, non-mevalonate pathway (module M00096, partly present):
1. D-Glyceraldehyde 3-phosphate + Pyruvate <=> 1-Deoxy-D-xylulose 5-phosphate. Pyruvate + D-Glyceraldehyde 3-phosphate <=> 1-Deoxy-D-xylulose 5-phosphate + CO2 (R05636, EC 2.2.1.7). Catalysed by 1-deoxy-D-xylulose-5-phosphate synthase: D1093_04860.
2. 1-Deoxy-D-xylulose 5-phosphate => 2-C-Methyl-D-erythritol 4-phosphate. Reaction R05688. No gene is listed for this step.
3. 2-C-Methyl-D-erythritol 4-phosphate => 4-(Cytidine 5'-diphospho)-2-C-methyl-D-erythritol. 2-C-Methyl-D-erythritol 4-phosphate + CTP <=> 4-(Cytidine 5'-diphospho)-2-C-methyl-D-erythritol + Diphosphate (R05633, EC 2.7.7.60). Catalysed by 2-C-methyl-D-erythritol 4-phosphate cytidylyltransferase / 2-C-methyl-D-erythritol 2,4-cyclodiphosphate synthase: D1093_05835.
4. 4-(Cytidine 5'-diphospho)-2-C-methyl-D-erythritol => 2-Phospho-4-(cytidine 5'-diphospho)-2-C-methyl-D-erythritol. 4-(Cytidine 5'-diphospho)-2-C-methyl-D-erythritol + ATP <=> 2-Phospho-4-(cytidine 5'-diphospho)-2-C-methyl-D-erythritol + ADP (R05634, EC 2.7.1.148). Catalysed by 4-diphosphocytidyl-2-C-methyl-D-erythritol kinase: D1093_04795.
5. 2-Phospho-4-(cytidine 5'-diphospho)-2-C-methyl-D-erythritol => 2-C-Methyl-D-erythritol 2,4-cyclodiphosphate. 2-Phospho-4-(cytidine 5'-diphospho)-2-C-methyl-D-erythritol <=> 2-C-Methyl-D-erythritol 2,4-cyclodiphosphate + CMP (R05637, EC 4.6.1.12). Catalysed by 2-C-methyl-D-erythritol 4-phosphate cytidylyltransferase / 2-C-methyl-D-erythritol 2,4-cyclodiphosphate synthase: D1093_05835.
6. 2-C-Methyl-D-erythritol 2,4-cyclodiphosphate => 1-Hydroxy-2-methyl-2-butenyl 4-diphosphate. 2-C-Methyl-D-erythritol 2,4-cyclodiphosphate + 2 Reduced ferredoxin <=> 1-Hydroxy-2-methyl-2-butenyl 4-diphosphate + H2O + 2 Oxidized ferredoxin (R08689, EC 1.17.7.1). Catalysed by (E)-4-hydroxy-3-methylbut-2-enyl-diphosphate synthase: ispG (D1093_00550). Alternatively: 1-Hydroxy-2-methyl-2-butenyl 4-diphosphate + H2O + Oxidized flavodoxin <=> 2-C-Methyl-D-erythritol 2,4-cyclodiphosphate + Reduced flavodoxin (R10859, EC 1.17.7.3). Catalysed by (E)-4-hydroxy-3-methylbut-2-enyl-diphosphate synthase: ispG.
7. 1-Hydroxy-2-methyl-2-butenyl 4-diphosphate => Isopentenyl diphosphate. 1-Hydroxy-2-methyl-2-butenyl 4-diphosphate + 2 Reduced ferredoxin + 2 H+ <=> Isopentenyl diphosphate + 2 Oxidized ferredoxin + H2O (R05884, EC 1.17.7.4). Catalysed by 4-hydroxy-3-methylbut-2-en-1-yl diphosphate reductase: ispH (D1093_04895).
8. Isopentenyl diphosphate <=> Dimethylallyl diphosphate. Reaction R01123. No gene is listed for this step.

C10-C20 isoprenoid biosynthesis, bacteria (module M00364, partly present):
1. Dimethylallyl diphosphate + Isopentenyl diphosphate => Geranyl diphosphate. Dimethylallyl diphosphate + Isopentenyl diphosphate <=> Diphosphate + Geranyl diphosphate (R01658, EC 2.5.1.1). Catalysed by farnesyl diphosphate synthase: D1093_00540.
2. Geranyl diphosphate + Isopentenyl diphosphate => trans,trans-Farnesyl diphosphate. Geranyl diphosphate + Isopentenyl diphosphate <=> Diphosphate + trans,trans-Farnesyl diphosphate (R02003, EC 2.5.1.10). Catalysed by farnesyl diphosphate synthase: D1093_00540.
3. trans,trans-Farnesyl diphosphate + Isopentenyl diphosphate => Geranylgeranyl diphosphate. Reaction R02061. No gene is listed for this step.

Further reactions:
1-Hydroxy-2-methyl-2-butenyl 4-diphosphate => Dimethylallyl diphosphate. Dimethylallyl diphosphate + 2 Oxidized ferredoxin + H2O <=> 1-Hydroxy-2-methyl-2-butenyl 4-diphosphate + 2 Reduced ferredoxin + 2 H+ (R08210, EC 1.17.7.4). Catalysed by 4-hydroxy-3-methylbut-2-en-1-yl diphosphate reductase: ispH.
trans,trans-Farnesyl diphosphate => all-trans-Octaprenyl diphosphate. trans,trans-Farnesyl diphosphate + 5 Isopentenyl diphosphate <=> all-trans-Octaprenyl diphosphate + 5 Diphosphate (R09248, EC 2.5.1.90). Catalysed by octaprenyl-diphosphate synthase: D1093_04780.
